Organism: Pontibacter indicus. Proteins placed by automatic annotation (unreviewed entries).

Member: 3-deoxy-8-phosphooctulonate synthase (EC 2.5.1.55). Genes: SAMN05444128_0372 (A0A1R3WFD1)
  D-arabinose 5-phosphate + phosphoenolpyruvate + H2O = 3-deoxy-alpha-D-manno-2-octulosonate-8-phosphate + phosphate [RHEA:14053]

Pathway: lipopolysaccharide biosynthesis (bacterial outer membrane biogenesis) in Pontibacter indicus.
